Organism: Drosophila melanogaster
Cofactors: Zinc (II) ion
EC: 3.4.24.84

## Function
Proteolytically removes the C-terminal three residues of farnesylated proteins.

## Reactions catalysed
S-Farnesyl protein + Water <=> Protein C-terminal S-farnesyl-L-cysteine + Peptide

Enzyme or complex: Ste24 endopeptidase (CAAX prenyl protease, ste24a, UniProt Q7K172)